One subsystem of EMBL GEMs Thalassospira profundimaris WP0211, a genome-scale metabolic model of Thalassospira profundimaris WP0211: 3 reactions and 2 genes.
The model file names no subsystems; reactions are grouped by the subsystem or pathway that their identifiers have in BiGG, VMH, KEGG or MetaCyc, so a group may be only a fragment of its pathway.

- Acetyl-CoA + H2O + 2,3,4,5-Tetrahydrodipicolinate → Coenzyme A + N-Acetyl-L-2-amino-6-oxopimelate in the cytosol. L-2,3,4,5-tetrahydrodipicolinate N2-acetyltransferase (EC 2.3.1.89), encoded by WP_008889693.1.
- L-Glutamate + N-Acetyl-L-2-amino-6-oxopimelate ⇌ 2-Oxoglutarate + N6-Acetyl-LL-2,6-diaminoheptanedioate in the cytosol. E N-acetyl-L,L-diaminopimelate aminotransferase (EC 2.6.1.-), encoded by WP_008889024.1.
- H2O + N6-Acetyl-LL-2,6-diaminoheptanedioate ⇌ LL-2,6-Diaminoheptanedioate + Acetate in the cytosol. N-acetyl-L,L-diaminopimelate deacetylase (EC 3.5.1.47), no gene assigned.

Subsystem: Lysine biosynthesis